# Bacterial secretion system - Methanolobus zinderi
KEGG pathway mzi03070
Organism: Methanolobus zinderi (Prokaryotes > Archaea > Methanobacteriota > Methanolobus)
Derived from the reference map by orthology, which does not show that the pathway is active here.
Only part of this genome's gene assignments is listed here.
Class: Environmental Information Processing > Membrane transport

[Genes]
secY (HWN40_02960): preprotein translocase subunit SecY [K03076]
ffh (HWN40_01720): signal recognition particle protein [K03106; EC 3.6.5.4]
ftsY (HWN40_05030): fused signal recognition particle receptor [K03110]
